A KEGG organism pathway
Organism: Folsomia candida (Eukaryotes > Animals > other Arthropods > Springtails)
Derived from the reference map by orthology, which does not show that the pathway is active here.

Reactions
  Lc3Cer => Lc4Cer. UDP-D-galactose + Lc3Cer <=> UDP + Lc4Cer (R06006, EC 2.4.1.86). Catalysed by beta-1,3-galactosyltransferase 1: 110850599.

Name of this pathway: Glycosphingolipid biosynthesis - lacto and neolacto series - Folsomia candida
KEGG pathway fcd00601
Class: Metabolism > Glycan biosynthesis and metabolism
